Organism: Prasinoderma coloniale
Source: MapMan bin assignment (PLAZA 5.0)

Genes assigned to this bin (1):
- PRCOL_00005448

MapMan bin: Protein biosynthesis > organelle machinery > plastidial ribosome > plastidial ribosome-associated proteins > ribosome biogenesis factor (CRASS)
Identifier: 17.7.2.3.3
Parent bin: Protein biosynthesis > organelle machinery > plastidial ribosome > plastidial ribosome-associated proteins
